A KEGG organism pathway
Organism: Paramixta manurensis (Prokaryotes > Bacteria > Enterobacteria > Paramixta)
The steps and any description are KEGG's general ones. This genome's genes are matched to them by orthology.

[Reactions]
- L-Glutamate => L-Glutamyl 5-phosphate. ATP + L-Glutamate <=> ADP + L-Glutamyl 5-phosphate (R00239, EC 2.7.2.11). Catalysed by glutamate 5-kinase: PMPD1_1016.
- L-Glutamyl 5-phosphate => L-Glutamate 5-semialdehyde. L-Glutamate 5-semialdehyde + Orthophosphate + NADP+ <=> L-Glutamyl 5-phosphate + NADPH + H+ (R03313, EC 1.2.1.41). Catalysed by glutamate-5-semialdehyde dehydrogenase: PMPD1_1017.

The pathway described above: Carbapenem biosynthesis - Paramixta manurensis
KEGG pathway pmak00332
Class: Metabolism > Biosynthesis of other secondary metabolites
